LPS lipid A biosynthesis in Enterovibrio coralii

Class: Bacterial outer membrane biogenesis. Proteins placed by automatic annotation (unreviewed entries).

Member: lipid-A-disaccharide synthase (EC 2.4.1.182). Genes: lpxB (ATN88_21865, A0A135I6H4)
  a lipid X + a UDP-2-N,3-O-bis[(3R)-3-hydroxyacyl]-alpha-D-glucosamine = a lipid A disaccharide + UDP + H(+) [RHEA:67828]
